Gluconeogenesis in Embleya hyalina

Class: Carbohydrate biosynthesis. Proteins placed by automatic annotation (unreviewed entries).

Member: phosphoenolpyruvate carboxykinase (GTP) (EC 4.1.1.32). Genes: pckG (EHYA_06721, A0A401YWP8)
  oxaloacetate + GTP = phosphoenolpyruvate + GDP + CO2 [RHEA:10388]
Member: fructose-bisphosphatase (EC 3.1.3.11). Genes: EHYA_06749 (A0A401YWP2)
  beta-D-fructose 1,6-bisphosphate + H2O = beta-D-fructose 6-phosphate + phosphate [RHEA:11064]
Member: triose-phosphate isomerase (EC 5.3.1.1). Genes: tpiA (EHYA_07228, A0A401YXZ1)
  D-glyceraldehyde 3-phosphate = dihydroxyacetone phosphate [RHEA:18585]
